GDP-alpha-D-mannose biosynthesis in Lophiotrema nucula

Class: Nucleotide-sugar biosynthesis. Proteins placed by automatic annotation (unreviewed entries).

Sub-pathway: alpha-D-mannose 1-phosphate from D-fructose 6-phosphate
Step 1 of 2: mannose-6-phosphate isomerase (EC 5.3.1.8). Genes: BDV96DRAFT_616917 (A0A6A5YJG7), BDV96DRAFT_561265 (A0A6A5ZV81)
  D-mannose 6-phosphate = D-fructose 6-phosphate [RHEA:12356]
Step 2 of 2: phosphomannomutase (EC 5.4.2.8). Genes: BDV96DRAFT_689577 (A0A6A5Z0A4)
  alpha-D-mannose 1-phosphate = D-mannose 6-phosphate [RHEA:11140]

Sub-pathway: GDP-alpha-D-mannose from alpha-D-mannose 1-phosphate (GTP route)
Step 1 of 1: mannose-1-phosphate guanylyltransferase (EC 2.7.7.13). Genes: BDV96DRAFT_50539 (A0A6A5ZAV7)
  alpha-D-mannose 1-phosphate + GTP + H(+) = GDP-alpha-D-mannose + diphosphate [RHEA:15229]
